gluconeogenesis I

Organism: Glycine max
Source: SoyCyc table of 20230103 (computationally predicted pathway/genome database)

Identifier: GLUCONEO-PWY
Pathway class: Gluconeogenesis
Linked pathways: (S)-malate -> acetyl-CoA + H2O + glyoxylate => H+ + (S)-malate + coenzyme A
Evidence in the reference record: experimental

Summary (from the reference record of this pathway):
Gluconeogenesis is the generation of glucose from non-sugar carbon substrates like pyruvate, lactate, glycerol and a variety of amino acids. The conversion of amino acids into sugars occurs through the release of acetyl-CoA during their oxidation (e.g. fatty acid β-oxidation II (peroxisome)), which is then converted into oxaloacetate via the glyoxylate cycle. Pyruvate orthophosphate dikinase (PPDK), which catalyzes the conversion of pyruvate into phosphoenolpyruvate (PEP), is known for its role in C4 photosynthesis but has no established function in C3 plants. In Arabidopsis thaliana, one gene is thought to encode this enzyme. It has been proposed that it might provide a source of PEP to gluconeogenesis although this remains to be ascertained [PMID 16915520]. Although many of the steps in the gluconeogenesis pathways are shared with those of the glycolysis IV (plant cytosol), gluconeogenesis cannot be considered as a reversible occurrence of glycolysis because the three irreversible steps in glycolysis are bypassed in gluconeogenesis. Indeed, this mechanism ensures that both pathways do not function at the same time. One of these bypasses is the conversion step from fructose 1,6-bisphosphate to β-D-fructofuranose 6-phosphate: the glycolytic reaction is irreversibly catalyzed by phosphofructokinase, whereas, in gluconeogenesis, this is performed by a fructose-1.6-bisphosphatase. Further details concerning the regulation of gluconeogenesis/glycolysis can be found in. Note: The existence of this pathway in poplar has been computationally predicted. A preliminary review by a curator, based on various criteria, indicates that the pathway might be relevant in poplar. Nevertheless, the existence of this pathway in poplar has not been experimentally verified. For more information on the pathway please refer to the corresponding PlantCyc pathway linked to this page.

Reactions in order:
1. (S)-malate + NAD+ <=> oxaloacetate + NADH + H+ (EC 1.1.1.37; MALATE-DEH-RXN)
   enzyme: malate dehydrogenase, encoded by Glyma.17G100600, Glyma.02G005500, Glyma.12G159300, Glyma.10G006500, Glyma.08G063800, Glyma.01G197700, Glyma.07G185400, Glyma.11G043900, Glyma.13G104800, Glyma.05G026300, Glyma.06G231500, Glyma.15G223650, Glyma.05G091000, Glyma.03G102900
2. oxaloacetate + ATP <=> CO2 + phosphoenolpyruvate + ADP (EC 4.1.1.49; PEPCARBOXYKIN-RXN)
   enzyme: phosphoenolpyruvate carboxykinase (ATP), encoded by Glyma.04G089700, Glyma.08G273100, Glyma.08G273150, Glyma.01G019200, Glyma.01G097400, Glyma.09G203500, Glyma.06G091500, Glyma.03G251400
3. (S)-malate + NAD+ => pyruvate + CO2 + NADH (EC 1.1.1.38; 1.1.1.39-RXN)
   enzyme: malate dehydrogenase, NAD-requiring, encoded by Glyma.03G102900, Glyma.05G091000, Glyma.15G223650
4. (S)-malate + NADP+ => pyruvate + CO2 + NADPH (EC 1.1.1.40; MALIC-NADP-RXN)
   enzyme: malate dehydrogenase, encoded by Glyma.06G087800, Glyma.05G227400, Glyma.13G354900, Glyma.07G015732, Glyma.15G204400, Glyma.15G241700, Glyma.15G019300, Glyma.01G088850, Glyma.01G008500, Glyma.08G201200, Glyma.08G034333, Glyma.08G034267, Glyma.10G197700, Glyma.20G192200, Glyma.04G086300, Glyma.16G077800
5. H2O + pyruvate + ATP <=> 2 H+ + phosphate + phosphoenolpyruvate + AMP (EC 2.7.9.2; PEPSYNTH-RXN)
   no enzyme is linked to this step in the database
   follows step 3
6. phosphoenolpyruvate + H2O <=> 2-phospho-D-glycerate (EC 4.2.1.11; 2PGADEHYDRAT-RXN)
   enzyme: enolase, encoded by Glyma.16G100866, Glyma.16G204600, Glyma.04G144300, Glyma.04G157000, Glyma.02G304200, Glyma.15G235300, Glyma.15G207833, Glyma.09G153900, Glyma.14G009600, Glyma.06G208200, Glyma.03G190500, Glyma.19G190900
   follows step 2
7. 2-phospho-D-glycerate <=> 3-phospho-D-glycerate (EC 5.4.2.12; 3PGAREARR-RXN)
   enzyme: 2,3-bisphosphoglycerate-independent phosphoglycerate mutase, encoded by Glyma.09G270500, Glyma.03G146850, Glyma.18G219100, Glyma.18G279400
8. 3-phospho-D-glycerate + ATP <=> 3-phospho-D-glyceroyl phosphate + ADP (EC 2.7.2.3; PHOSGLYPHOS-RXN)
   enzyme: phosphoglycerate kinase, encoded by Glyma.08G165400, Glyma.08G165500, Glyma.15G262100, Glyma.15G261900, Glyma.13G045400, Glyma.19G049732
9. H+ + 3-phospho-D-glyceroyl phosphate + NADH <=> D-glyceraldehyde 3-phosphate + phosphate + NAD+ (EC 1.2.1.12; GAPOXNPHOSPHN-RXN)
   enzyme: glyceraldehyde-3-phosphate dehydrogenase, encoded by Glyma.16G081400, Glyma.04G193500, Glyma.04G193400, Glyma.11G247600, Glyma.05G073100, Glyma.06G172600, Glyma.06G172551, Glyma.06G172700, Glyma.03G092700, Glyma.19G078300, Glyma.18G009700
10. glycerone phosphate <=> D-glyceraldehyde 3-phosphate (EC 5.3.1.1; TRIOSEPISOMERIZATION-RXN)
   enzyme: triose-phosphate isomerase, encoded by Glyma.10G059500, Glyma.15G038100, Glyma.13G336200, Glyma.13G146200, Glyma.03G185800, Glyma.19G186000
   follows step 11
11. glycerone phosphate + D-glyceraldehyde 3-phosphate <=> β-D-fructofuranose 1,6-bisphosphate (EC 4.1.2.13; F16ALDOLASE-RXN)
   enzyme: fructose-bisphosphate aldolase, encoded by Glyma.04G008300, Glyma.20G122500, Glyma.02G222400, Glyma.02G303000, Glyma.12G037400, Glyma.12G153001, Glyma.10G268500, Glyma.10G066700, Glyma.11G111100, Glyma.11G111400, Glyma.13G151800, Glyma.14G010900, Glyma.14G189400, Glyma.03G191500
   follows step 9
12. β-D-fructofuranose 1,6-bisphosphate + H2O => β-D-fructofuranose 6-phosphate + phosphate (EC 3.1.3.11; F16BDEPHOS-RXN; location: periplasm (sensu Gram-negative Bacteria), cytosol)
   enzyme: fructose-1,6-bisphosphatase, encoded by Glyma.16G168000, Glyma.20G166400, Glyma.20G231200, Glyma.10G225400, Glyma.08G182300, Glyma.08G067500, Glyma.15G050101, Glyma.07G142700, Glyma.07G182300, Glyma.18G193600
13. β-D-fructofuranose 6-phosphate <=> α-D-glucose 6-phosphate (EC 5.3.1.9; PGLUCISOM-RXN)
   enzyme: glucose-6-phosphate isomerase, encoded by Glyma.04G032600, Glyma.04G092400, Glyma.02G212600, Glyma.14G180501, Glyma.06G093000, Glyma.06G032451, Glyma.06G094300, Glyma.06G032500, Glyma.19G017200

Genes (110): Glyma.17G100600, Glyma.02G005500, Glyma.12G159300, Glyma.10G006500, Glyma.08G063800, Glyma.01G197700, Glyma.07G185400, Glyma.11G043900, Glyma.13G104800, Glyma.05G026300, Glyma.06G231500, Glyma.15G223650, Glyma.05G091000, Glyma.03G102900, Glyma.04G089700, Glyma.08G273100, Glyma.08G273150, Glyma.01G019200, Glyma.01G097400, Glyma.09G203500, Glyma.06G091500, Glyma.03G251400, Glyma.06G087800, Glyma.05G227400, Glyma.13G354900, Glyma.07G015732, Glyma.15G204400, Glyma.15G241700, Glyma.15G019300, Glyma.01G088850, Glyma.01G008500, Glyma.08G201200, Glyma.08G034333, Glyma.08G034267, Glyma.10G197700, Glyma.20G192200, Glyma.04G086300, Glyma.16G077800, Glyma.16G100866, Glyma.16G204600, Glyma.04G144300, Glyma.04G157000, Glyma.02G304200, Glyma.15G235300, Glyma.15G207833, Glyma.09G153900, Glyma.14G009600, Glyma.06G208200, Glyma.03G190500, Glyma.19G190900, Glyma.09G270500, Glyma.03G146850, Glyma.18G219100, Glyma.18G279400, Glyma.08G165400, Glyma.08G165500, Glyma.15G262100, Glyma.15G261900, Glyma.13G045400, Glyma.19G049732, Glyma.16G081400, Glyma.04G193500, Glyma.04G193400, Glyma.11G247600, Glyma.05G073100, Glyma.06G172600, Glyma.06G172551, Glyma.06G172700, Glyma.03G092700, Glyma.19G078300, Glyma.18G009700, Glyma.10G059500, Glyma.15G038100, Glyma.13G336200, Glyma.13G146200, Glyma.03G185800, Glyma.19G186000, Glyma.04G008300, Glyma.20G122500, Glyma.02G222400, Glyma.02G303000, Glyma.12G037400, Glyma.12G153001, Glyma.10G268500, Glyma.10G066700, Glyma.11G111100, Glyma.11G111400, Glyma.13G151800, Glyma.14G010900, Glyma.14G189400, Glyma.03G191500, Glyma.16G168000, Glyma.20G166400, Glyma.20G231200, Glyma.10G225400, Glyma.08G182300, Glyma.08G067500, Glyma.15G050101, Glyma.07G142700, Glyma.07G182300, Glyma.18G193600, Glyma.04G032600, Glyma.04G092400, Glyma.02G212600, Glyma.14G180501, Glyma.06G093000, Glyma.06G032451, Glyma.06G094300, Glyma.06G032500, Glyma.19G017200
